KRT72: predicted functional interactions
Reactome functional interaction network. Organism: Homo sapiens.

- KRT72 has a predicted functional interaction (classifier score) with EPPK1 (0.91), KRT77 (0.89).